One subsystem of Gut microbiome atlas model msp_1557, a genome-scale metabolic model of unclassified Eggerthellaceae (metagenomic species pangenome msp_1557): 14 reactions.
The model file names no subsystems; reactions are grouped by the subsystem or pathway that their identifiers have in BiGG, VMH, KEGG or MetaCyc, so a group may be only a fragment of its pathway.

1. L-Tyrosine:tRNA(Tyr) ligase (AMP-forming), EC 6.1.1.1
   ATP + H+ + L-Tyrosine + tRNA(Tyr) -> PPi + AMP + L-Tyrosyl-tRNA(Tyr)  (cytosol)

2. L-Alanine:tRNA(Ala) ligase (AMP-forming), EC 6.1.1.7
   ATP + L-Alanine + H+ + tRNA(Ala) -> PPi + AMP + L-Alanyl-tRNA  (cytosol)

3. L-Arginine:tRNA(Arg) ligase (AMP-forming), EC 6.1.1.19
   ATP + L-Arginine + H+ + tRNA(Arg) -> PPi + AMP + L-Arginyl-tRNA  (cytosol)

4. L-Cysteine:tRNA(Cys) ligase (AMP-forming), EC 6.1.1.16
   ATP + H+ + L-Cysteine + tRNA(Cys) -> PPi + AMP + L-Cysteinyl-tRNA(Cys)  (cytosol)

5. Glycine:tRNA(Gly) ligase (AMP-forming), EC 6.1.1.14
   ATP + Glycine + H+ + tRNA(Gly) -> PPi + AMP + Glycyl-tRNA(Gly)  (cytosol)

6. L-Isoleucine:tRNA(Ile) ligase (AMP-forming), EC 6.1.1.5
   ATP + H+ + L-Isoleucine + tRNA(Ile) -> PPi + AMP + L-Isoleucyl-tRNA(Ile)  (cytosol)

7. L-Leucine:tRNA(Leu) ligase (AMP-forming), EC 6.1.1.4
   ATP + H+ + L-Leucine + tRNA(Leu) -> PPi + AMP + L-Leucyl-tRNA  (cytosol)

8. L-Methionine:tRNAMet ligase (AMP-forming), EC 6.1.1.10
   ATP + L-Methionine + H+ + tRNA(Met) -> PPi + AMP + L-Methionyl-tRNA  (cytosol)

9. L-Phenylalanine:tRNA(Ala) ligase (AMP-forming), EC 6.1.1.20
   ATP + L-Phenylalanine + H+ + tRNA(Phe) -> PPi + AMP + L-Phenylalanyl-tRNA(Phe)  (cytosol)

10. L-Proline:tRNA(Pro) ligase (AMP-forming), EC 6.1.1.15
   ATP + H+ + L-Proline + tRNA(Pro) -> PPi + AMP + L-Prolyl-tRNA(Pro)  (cytosol)

11. L-Serine:tRNA(Ser) ligase (AMP-forming), EC 6.1.1.11
   ATP + L-Serine + tRNA(Ser) -> PPi + AMP + L-Seryl-tRNA(Ser)  (cytosol)

12. L-Threonine:tRNA(Thr) ligase (AMP-forming), EC 6.1.1.3
   ATP + L-Threonine + tRNA(Thr) -> PPi + AMP + L-Threonyl-tRNA(Thr)  (cytosol)

13. L-Tryptophan -tRNA(Trp) ligase (AMP-forming), EC 6.1.1.2
   ATP + L-Tryptophan + H+ + tRNA(Trp) -> PPi + AMP + L-Tryptophanyl-tRNA(Trp)  (cytosol)

14. L-Valine:tRNAVal ligase (AMP-forming), EC 6.1.1.9
   ATP + H+ + L-Valine + tRNA(Val) -> PPi + AMP + L-Valyl-tRNA(Val)  (cytosol)

Subsystem: Aminoacyl-tRNA biosynthesis